EMBL GEMs Afipia broomeae ATCC 49717: Arginine and proline metabolism
Organism: Afipia broomeae ATCC 49717
38 reactions and 27 genes.
The model file names no subsystems; reactions are grouped by the subsystem or pathway that their identifiers have in BiGG, VMH, KEGG or MetaCyc, so a group may be only a fragment of its pathway.

1. Acetylornithine deacetylase (ACODA), EC 3.5.1.16
   N2-Acetyl-L-ornithine + H2O => Acetate + Ornithine  (cytosol)

2. Ornithine carbamoyltransferase (OCBT), EC 2.1.3.3
   Carbamoyl phosphate + Ornithine <=> L-Citrulline + H+ + Phosphate  (cytosol)
   Genes: WP_006022982.1

3. Argininosuccinate synthase (ARGSS), EC 6.3.4.5
   L-Aspartate + ATP + L-Citrulline => AMP + N(omega)-(L-Arginino)succinate + H+ + Diphosphate  (cytosol)
   Genes: WP_006023435.1

4. Argininosuccinate lyase (ARGSL), EC 4.3.2.1
   N(omega)-(L-Arginino)succinate <=> L-Arginine + Fumarate  (cytosol)
   Genes: WP_006018804.1 or WP_006023435.1

5. Arginine succinyltransferase (AST), EC 2.3.1.109
   L-Arginine + Succinyl-CoA => Coenzyme A + H+ + N2-Succinyl-L-arginine  (cytosol)

6. Succinylarginine dihydrolase (SADH), EC 3.5.3.23
   2 H+ + 2 H2O + N2-Succinyl-L-arginine => CO2 + 2 Ammonium + N2-Succinyl-L-ornithine  (cytosol)
   Genes: WP_006022983.1

7. Succinylornithine transaminase (SOTA), EC 2.6.1.81
   2-Oxoglutarate + N2-Succinyl-L-ornithine => L-Glutamate + N2-Succinyl-L-glutamate 5-semialdehyde  (cytosol)
   Genes: WP_006022983.1

8. N-acetylglutamate synthase (ACGS), EC 2.3.1.1
   Acetyl-CoA + L-Glutamate => N-Acetyl-L-glutamate + Coenzyme A + H+  (cytosol)
   Genes: WP_006022437.1

9. Acetylglutamate kinase (ACGK), EC 2.7.2.8
   N-Acetyl-L-glutamate + ATP => N-Acetyl-L-glutamyl 5-phosphate + ADP  (cytosol)
   Genes: WP_006022320.1

10. N-acetyl-g-glutamyl-phosphate reductase (AGPR), EC 1.2.1.38
   N-Acetyl-L-glutamate 5-semialdehyde + Nicotinamide adenine dinucleotide phosphate + Phosphate <=> N-Acetyl-L-glutamyl 5-phosphate + H+ + Nicotinamide adenine dinucleotide phosphate - reduced  (cytosol)

11. Acetylornithine transaminase (ACOTA), EC 2.6.1.11
   N2-Acetyl-L-ornithine + 2-Oxoglutarate <=> N-Acetyl-L-glutamate 5-semialdehyde + L-Glutamate  (cytosol)
   Genes: WP_006022983.1 or WP_085947384.1

12. Glutamate 5-kinase (GLU5K), EC 2.7.2.11
   ATP + L-Glutamate => ADP + L-Glutamate 5-phosphate  (cytosol)
   Genes: WP_006023196.1

13. Glutamate-5-semialdehyde dehydrogenase (G5SD), EC 1.2.1.41
   L-Glutamate 5-phosphate + H+ + Nicotinamide adenine dinucleotide phosphate - reduced => L-Glutamate 5-semialdehyde + Nicotinamide adenine dinucleotide phosphate + Phosphate  (cytosol)
   Genes: WP_006023197.1

14. L-glutamate 5-semialdehyde dehydratase (spontaneous) (G5SADs)
   L-Glutamate 5-semialdehyde => 1-Pyrroline-5-carboxylate + H+ + H2O  (cytosol)
   Genes: none (spontaneous)

15. 1-pyrroline-5-carboxylate dehydrogenase (P5CD), EC 1.5.1.12
   1-Pyrroline-5-carboxylate + 2 H2O + Nicotinamide adenine dinucleotide => L-Glutamate + H+ + Nicotinamide adenine dinucleotide - reduced  (cytosol)
   Genes: WP_006022804.1

16. 2-keto-4-methylthiobutyrate transamination (UNK3), EC 2.6.1.5, 2.6.1.57
   L-Glutamate + 2-keto-4-methylthiobutyrate => 2-Oxoglutarate + L-Methionine  (cytosol)
   Genes: WP_006018761.1

17. 4-aminobutyrate transaminase (ABTA), EC 2.6.1.19
   4-Aminobutanoate + 2-Oxoglutarate => L-Glutamate + Succinic semialdehyde  (cytosol)
   Genes: WP_006022983.1

18. Gamma-hydroxybutyrate dehydrogenase (NADH) (GHBDHx), EC 1.1.1.61
   H+ + Nicotinamide adenine dinucleotide - reduced + Succinic semialdehyde <=> Gamma-hydroxybutyrate + Nicotinamide adenine dinucleotide  (cytosol)
   Genes: WP_006019575.1

19. Succinate-semialdehyde dehydrogenase (NAD) (SSALx), EC 1.2.1.24
   H2O + Nicotinamide adenine dinucleotide + Succinic semialdehyde => 2 H+ + Nicotinamide adenine dinucleotide - reduced + Succinate  (cytosol)
   Genes: WP_006018931.1 or WP_006019364.1 or WP_006019530.1 or WP_006019575.1

20. Succinate-semialdehyde dehydrogenase (NADP) (SSALy), EC 1.2.1.79
   H2O + Nicotinamide adenine dinucleotide phosphate + Succinic semialdehyde => 2 H+ + Nicotinamide adenine dinucleotide phosphate - reduced + Succinate  (cytosol)
   Genes: WP_006018752.1 or WP_006018931.1 or WP_006019364.1 or WP_006019530.1 or WP_006019574.1

21. Ornithine transaminase (ORNTA), EC 2.6.1.13
   2-Oxoglutarate + Ornithine => L-Glutamate + L-Glutamate 5-semialdehyde  (cytosol)
   Genes: WP_085947384.1

22. Putrescine Transaminase (PTRCTA), EC 2.6.1.82
   2-Oxoglutarate + Putrescine => 4-Aminobutanal + L-Glutamate  (cytosol)
   Genes: WP_085947384.1

23. Aminobutyraldehyde dehydrogenase (ABUTD), EC 1.2.1.3
   4-Aminobutanal + H2O + Nicotinamide adenine dinucleotide => 4-Aminobutanoate + 2 H+ + Nicotinamide adenine dinucleotide - reduced  (cytosol)
   Genes: WP_085947396.1

24. Pyrroline-5-carboxylate reductase (P5CR), EC 1.5.1.2
   1-Pyrroline-5-carboxylate + 2 H+ + Nicotinamide adenine dinucleotide phosphate - reduced => Nicotinamide adenine dinucleotide phosphate + L-Proline  (cytosol)
   Genes: WP_006022013.1

25. Proline dehydrogenase (PROD2), EC 1.5.99.8
   Flavin adenine dinucleotide oxidized + L-Proline => 1-Pyrroline-5-carboxylate + Flavin adenine dinucleotide reduced + H+  (cytosol)
   Genes: WP_006022804.1

26. Succinylglutamic semialdehyde dehydrogenase (SGSAD), EC 1.2.1.71
   H2O + Nicotinamide adenine dinucleotide + N2-Succinyl-L-glutamate 5-semialdehyde => 2 H+ + Nicotinamide adenine dinucleotide - reduced + N2-Succinyl-L-glutamate  (cytosol)

27. Succinylglutamate desuccinylase (SGDS), EC 3.5.1.96
   H2O + N2-Succinyl-L-glutamate => L-Glutamate + Succinate  (cytosol)

28. Ornithine cyclodeaminase (ORNCD), EC 4.3.1.12
   Ornithine => Ammonium + L-Proline  (cytosol)
   Genes: WP_006021798.1

29. Ornithine Decarboxylase (ORNDC), EC 4.1.1.17
   H+ + Ornithine => CO2 + Putrescine  (cytosol)
   Genes: WP_006018867.1

30. Spermidine synthase (SPMS), EC 2.5.1.16
   S-Adenosylmethioninamine + Putrescine => 5-Methylthioadenosine + H+ + Spermidine  (cytosol)

31. 5  methylthioadenosine phosphorylase (MTAP), EC 2.4.2.28
   5-Methylthioadenosine + Phosphate => Adenine + 5-Methylthio-5-deoxy-D-ribose 1-phosphate  (cytosol)

32. 5-methylthioribose-1-phosphate isomerase (MTRI), EC 5.3.1.23
   5-Methylthio-5-deoxy-D-ribose 1-phosphate <=> 5-Methylthio-5-deoxy-D-ribulose 1-phosphate  (cytosol)

33. 5-Methylthio-5-deoxy-D-ribulose 1-phosphate dehydratase (MDRPD), EC 4.2.1.109
   5-Methylthio-5-deoxy-D-ribulose 1-phosphate => H2O + 2,3-diketo-5-methylthio-1-phosphopentane  (cytosol)
   Genes: WP_006019814.1

34. 2 3 diketo 5 methylthio 1 phosphopentane degradation reaction (DKMPPD2)
   3 H2O + 2,3-diketo-5-methylthio-1-phosphopentane => Formate + 6 H+ + Phosphate + 2-keto-4-methylthiobutyrate  (cytosol)

35. Adenosylmethionine decarboxylase (ADMDC), EC 4.1.1.50
   S-Adenosyl-L-methionine + H+ => S-Adenosylmethioninamine + CO2  (cytosol)

36. Agmatinase (AGMT), EC 3.5.3.11
   Agmatine + H2O => Putrescine + Urea  (cytosol)
   Genes: WP_041712802.1

37. Aminopeptidase (pro-gly) (AMPTASEPG)
   H2O + L-Prolinylglycine => Glycine + L-Proline  (cytosol)
   Genes: WP_006020290.1 or WP_006022743.1

38. Carbamoyl-phosphate synthase (glutamine-hydrolysing) (CBPS), EC 6.3.5.5
   2 ATP + L-Glutamine + H2O + Bicarbonate => 2 ADP + Carbamoyl phosphate + L-Glutamate + 2 H+ + Phosphate  (cytosol)
   Genes: WP_006022111.1 or WP_006022115.1 or (WP_006022111.1 and WP_006022115.1)